L-histidine biosynthesis in Niallia nealsonii

Class: Amino-acid biosynthesis. Proteins placed by automatic annotation (unreviewed entries).

Sub-pathway: L-histidine from 5-phospho-alpha-D-ribose 1-diphosphate
Step 1 of 9: ATP phosphoribosyltransferase (EC 2.4.2.17). Genes: hisG (CWS01_10885, A0A2N0Z1V7)
  1-(5-phospho-beta-D-ribosyl)-ATP + diphosphate = 5-phospho-alpha-D-ribose 1-diphosphate + ATP [RHEA:18473]
Step 3 of 9: phosphoribosyl-AMP cyclohydrolase (EC 3.5.4.19); phosphoribosyl-ATP diphosphatase (EC 3.6.1.31). Genes: hisI (CWS01_10915, A0A2N0Z1W1)
  1-(5-phospho-beta-D-ribosyl)-5'-AMP + H2O = 1-(5-phospho-beta-D-ribosyl)-5-[(5-phospho-beta-D-ribosylamino)methylideneamino]imidazole-4-carboxamide [RHEA:20049]
  1-(5-phospho-beta-D-ribosyl)-ATP + H2O = 1-(5-phospho-beta-D-ribosyl)-5'-AMP + diphosphate + H(+) [RHEA:22828]
Step 4 of 9: 1-(5-phosphoribosyl)-5-[(5-phosphoribosylamino)methylideneamino]imidazole-4-carboxamide isomerase (EC 5.3.1.16). Genes: hisA (CWS01_10905, A0A2N0Z1Y5)
  1-(5-phospho-beta-D-ribosyl)-5-[(5-phospho-beta-D-ribosylamino)methylideneamino]imidazole-4-carboxamide = 5-[(5-phospho-1-deoxy-D-ribulos-1-ylimino)methylamino]-1-(5-phospho-beta-D-ribosyl)imidazole-4-carboxamide [RHEA:15469]
Step 5 of 9: imidazole glycerol-phosphate synthase (EC 4.3.2.10). Genes: hisF (CWS01_10910, A0A2N0Z1W2)
  5-[(5-phospho-1-deoxy-D-ribulos-1-ylimino)methylamino]-1-(5-phospho-beta-D-ribosyl)imidazole-4-carboxamide + L-glutamine = D-erythro-1-(imidazol-4-yl)glycerol 3-phosphate + 5-amino-1-(5-phospho-beta-D-ribosyl)imidazole-4-carboxamide + L-glutamate + H(+) [RHEA:24793]
Step 5 of 9: imidazole glycerol-phosphate synthase (EC 4.3.2.10); glutaminase (EC 3.5.1.2). Genes: hisH (CWS01_10900, A0A2N0Z1V8)
  5-[(5-phospho-1-deoxy-D-ribulos-1-ylimino)methylamino]-1-(5-phospho-beta-D-ribosyl)imidazole-4-carboxamide + L-glutamine = D-erythro-1-(imidazol-4-yl)glycerol 3-phosphate + 5-amino-1-(5-phospho-beta-D-ribosyl)imidazole-4-carboxamide + L-glutamate + H(+) [RHEA:24793]
  L-glutamine + H2O = L-glutamate + NH4(+) [RHEA:15889]
Step 6 of 9: imidazoleglycerol-phosphate dehydratase (EC 4.2.1.19). Genes: hisB (CWS01_10895, A0A2N0Z1X5)
  D-erythro-1-(imidazol-4-yl)glycerol 3-phosphate = 3-(imidazol-4-yl)-2-oxopropyl phosphate + H2O [RHEA:11040]
Step 7 of 9: histidinol-phosphate transaminase (EC 2.6.1.9). Genes: hisC (CWS01_08610, A0A2N0Z3N8)
  L-histidinol phosphate + 2-oxoglutarate = 3-(imidazol-4-yl)-2-oxopropyl phosphate + L-glutamate [RHEA:23744]
Step 8 of 9: histidinol-phosphatase (EC 3.1.3.15). Genes: CWS01_12575 (A0A2N0Z192), CWS01_04595 (A0A2N0Z5T6), CWS01_03605 (A0A2N0Z651)
  L-histidinol phosphate + H2O = L-histidinol + phosphate [RHEA:14465]
Step 9 of 9: histidinol dehydrogenase (EC 1.1.1.23). Genes: hisD (CWS01_10890, A0A2N0Z1W0)
  L-histidinol + 2 NAD(+) + H2O = L-histidine + 2 NADH + 3 H(+) [RHEA:20641]

Not placed at a step:
Other members. Genes: hisZ (CWS01_10880, A0A2N0Z1V9)
